Efferocytosis - Boleophthalmus pectinirostris (great blue-spotted mudskipper)
KEGG pathway bpec04148
Organism: Boleophthalmus pectinirostris (great blue-spotted mudskipper) (Eukaryotes > Animals > Fishes > other Teleostei)
Projected from a reference pathway through KEGG orthologs, so not all of it need apply to this organism.
Class: Cellular Processes > Transport and catabolism

Interactions and regulation (reference wiring, genes placed by orthology):
  casp3a group (casp3a, 110160793 [CASP3], 110157710 [CASP3], 110157737 [CASP3], 110157738 [CASP3], 110157739 [CASP3]) activates xkr8.3 group (xkr8.3, xkr9, xkr7a, xkr7b, xkr6b, xkr4, 110162639 [XKR8], 110153308 [XKR4_6_7]).
  casp3a group inhibits atp8a1 group (atp8a1, atp8a2, atp11c, atp11b, atp11a).
  xkr8.3 group binds bsg.
  xkr8.3 group changes state to Phosphatidylserine.
  Phosphatidylserine binds 110174514 [MFGE8]/110160310 [MFGE8], gas6, pros1, adgrb1a and stab1/stab2.
  110174514 [MFGE8]/110160310 [MFGE8] binds itgav.
  itgav binds itgb3/itgb5/110161461 [ITGB3].
  itgb3/itgb5/110161461 [ITGB3] binds ptk2/110168868 [PTK2].
  ptk2/110168868 [PTK2] phosphorylates bcar1.
  bcar1 binds crk/crkl.
  crk/crkl activates dock1/110169990 [DOCK1] by binding.
  dock1/110169990 [DOCK1] activates rac1a.
  rac1a activates abca1 group (abca1, abca7, 110165876 [ABCA1], 110159332 [ABCA1]).
  gas6 binds mertka, axl and tyro3.
  mertka indirectly activates mapk3/mapk1.
  mapk3/mapk1 indirectly induces expression of ptgs2b and atp2a2b group (atp2a2b, atp2a1l, atp2a3, atp2a1, 110163298 [ATP2A], si:dkey-28b4.8).
  ptgs2b indirectly activates Prostaglandin E2.
  Prostaglandin E2 activates ptger2a group (ptger2a, ptger4c, ptger4b, ptger4a, 110162789 [PTGER4]).
  ptger2a group indirectly activates 110165862 [CREB1]/110170896 [CREB1].
  110165862 [CREB1]/110170896 [CREB1] induces expression of tgfb1a.
  atp2a2b group indirectly inhibits camk2a group (camk2a, camk2g2, camk2b1, camk2d2, camk2b2, 110158726 [CAMK2], 110159519 [CAMK2]).
  camk2a group phosphorylates mapk11 group (mapk11, mapk14b, mapk13, mapk12a, zgc:171775, 110164828 [P38], 110161445 [P38]).
  mapk11 group phosphorylates mapkapk2a.
  mapkapk2a changes state to alox5a (phosphorylation).
  axl binds elmo1.
  elmo1 binds dock1/110169990 [DOCK1].
  tyro3 binds elmo1.
  pros1 binds mertka and tyro3.
  adgrb1a binds elmo1.
  stab1/stab2 binds gulp1a/110158093 [GULP1].
  gulp1a/110158093 [GULP1] activates rac1a.
  atp8a1 group binds tmem30a.
  atp8a1 group changes state to Phosphatidylserine.
  ATP binds p2ry2.1 group (p2ry2.1, p2ry6, p2ry12, 110163700 [P2RY6]).
  UTP binds p2ry2.1 group.
  Sphingosine 1-phosphate binds s1pr1.
  s1pr1 activates nfatc2a group (nfatc2a, nfatc1, nfatc3a, nfatc4, 110155833 [NFATC2], 110171668 [NFATC1], 110166763 [NFATC3]).
  nfatc2a group induces expression of hif1ab/hif1al/arnt.
  hif1ab/hif1al/arnt induces expression of epoa.
  epoa binds epor.
  epor activates jak2a/jak2b.
  jak2a/jak2b phosphorylates mapk3/mapk1.
  mapk3/mapk1 activates cebpb.
  cebpb induces expression of pparg.
  pparg binds rxrbb/rxraa.
  pparg induces expression of mertka, gas6, 110174514 [MFGE8]/110160310 [MFGE8] and cd36.
  thbs1b/110155241 [THBS1] binds cd36.
  cd36 indirectly activates map2k1/map2k2a.
  map2k1/map2k2a phosphorylates mapk3/mapk1.
  ano6 group (ano6, ano3, ano5b, ano5a, ano11, ano7, ano9b, 110161428 [ANO4], 110169621 [ANO9]) changes state to Phosphatidylserine.
  calr3b/calr binds 110164947 [LRP1]/110171260 [LRP1] and 110173579 [C1QG].
  110173579 [C1QG] binds 110164947 [LRP1]/110171260 [LRP1] and scarf1.
  110164947 [LRP1]/110171260 [LRP1] binds gulp1a/110158093 [GULP1].
  scarf1 binds gulp1a/110158093 [GULP1].
  pecam1b/pecam1a binds pecam1b/pecam1a.
  pecam1b/pecam1a activates ptpn6.
  adam17a group (adam17a, adam10a, adam9b, adam9, 110164254 [ADAM17], 110169553 [ADAM10], si:ch1073-396h14.1) inhibits mertka.
  megf10/110162155 [MEGF10_11] binds 110173579 [C1QG] and gulp1a/110158093 [GULP1].
  rab5aa group (rab5aa, rab5b, rab5c, 110175549 [RAB5A], 110154185 [RAB5C]) binds tgfbrap1 group (tgfbrap1, vps8, vps11, vps16, vps18, vps33a).
  S-Adenosyl-L-methionine activates dnmt3ab/110157419 [DNMT3].
  dnmt3ab/110157419 [DNMT3] indirectly inhibits dusp2 group (dusp2, dusp8a, dusp4, dusp7, dusp5, dusp16, 110164666 [DUSP2S], si:ch211-195b15.8).
  dusp2 group inhibits mapk3/mapk1.
  NAD+ activates sirt1.
  sirt1 activates pbx1a/110154791 [PBX1].
  pbx1a/110154791 [PBX1] induces expression of il10.
  slc66a1l/slc66a1 changes state to L-Arginine.
  vps11 group (vps11, vps16, vps18, vps33a, vps39, vps41) binds rab7a/si:dkey-13a21.4.
  lipf activates nr1h3 and ppardb/pparg.
  nr1h3 induces expression of abca1 group and tgfb1a.
  pla2g15 activates ppardb/pparg.

Genes:
  110160793: caspase-3-like [K02187; EC 3.4.22.56]
  casp3a (110167549): caspase-3-like [K02187; EC 3.4.22.56]
  110157710: caspase-3-like [K02187; EC 3.4.22.56]
  110157737: caspase-3-like [K02187; EC 3.4.22.56]
  110157738: caspase-7-like [K02187; EC 3.4.22.56]
  110157739: caspase-3-like [K02187; EC 3.4.22.56]
  casp7 (110154157): caspase-7 [K04397; EC 3.4.22.60]
  110161916: caspase-7-like [K04397; EC 3.4.22.60]
  110163616: caspase-1-A-like [K01370; EC 3.4.22.36]
  110172724: pannexin-1-like [K03443]
  panx1 (110175686): pannexin-1 [K03443]
  p2ry2.1 (110174440): P2Y purinoceptor 2 [K04269]
  p2ry6 (110174441): P2Y purinoceptor 6 [K04272]
  110163700: P2Y purinoceptor 3-like [K04272]
  p2ry12 (110163702): P2Y purinoceptor 12-like [K04298]
  110160669: sphingosine kinase 1-like [K04718; EC 2.7.1.91]
  sphk1 (110166231): sphingosine kinase 1 [K04718; EC 2.7.1.91]
  sphk2 (110162977): sphingosine kinase 2 [K04718; EC 2.7.1.91]
  s1pr1 (110172384): sphingosine 1-phosphate receptor 1 [K04288]
  pla2g6 (110168247): 85/88 kDa calcium-independent phospholipase A2 isoform X1 [K16343; EC 3.1.1.4]
  abca1 (110166147): ATP-binding cassette sub-family A member 1 [K05641]
  abca7 (110162848): ATP-binding cassette sub-family A member 1-like [K05641]
  110165876: LOW QUALITY PROTEIN: ATP-binding cassette sub-family A member 1-like [K05641]
  110159332: ATP-binding cassette sub-family A member 1-like [K05641]
  si:dkey-165a24.9 (110168326): probable G-protein coupled receptor 132 [K08426]
  adam17a (110155414): disintegrin and metalloproteinase domain-containing protein 17 [K06059; EC 3.4.24.86]
  110164254: disintegrin and metalloproteinase domain-containing protein 17-like [K06059; EC 3.4.24.86]
  adam10a (110175225): disintegrin and metalloproteinase domain-containing protein 10 [K06704; EC 3.4.24.81]
  110169553: disintegrin and metalloproteinase domain-containing protein 10-like [K06704; EC 3.4.24.81]
  si:ch1073-396h14.1 (110160182): disintegrin and metalloproteinase domain-containing protein 10-like isoform X1 [K06704; EC 3.4.24.81]
  110155833: nuclear factor of activated T-cells, cytoplasmic 2-like [K17332]
  nfatc2a (110156309): nuclear factor of activated T-cells, cytoplasmic 2 [K17332]
  110171668: nuclear factor of activated T-cells, cytoplasmic 1-like [K04446]
  nfatc1 (110173322): nuclear factor of activated T-cells, cytoplasmic 1-like [K04446]
  nfatc3a (110175213): nuclear factor of activated T-cells, cytoplasmic 3 [K17333]
  110166763: nuclear factor of activated T-cells, cytoplasmic 3-like [K17333]
  nfatc4 (110157822): nuclear factor of activated T-cells, cytoplasmic 4 [K17334]
  hif1ab (110155253): hypoxia-inducible factor 1-alpha [K08268]
  hif1al (110172690): hypoxia-inducible factor 1-alpha-like [K08268]
  arnt (110163199): aryl hydrocarbon receptor nuclear translocator-like [K09097]
  epoa (110163897): erythropoietin isoform X1 [K05437]
  epor (110172149): erythropoietin receptor-like isoform X1 [K05079]
  jak2a (110174127): tyrosine-protein kinase JAK2-like [K04447; EC 2.7.10.2]
  jak2b (110155263): tyrosine-protein kinase JAK2-like [K04447; EC 2.7.10.2]
  mapk3 (110158255): mitogen-activated protein kinase 1-like [K04371; EC 2.7.11.24]
  mapk1 (110155433): mitogen-activated protein kinase 1 [K04371; EC 2.7.11.24]
  cebpb (110164627): CCAAT/enhancer-binding protein beta-like [K10048]
  pparg (110168463): peroxisome proliferator-activated receptor gamma [K08530]
  rxrbb (110171398): retinoic acid receptor RXR-beta-A-like isoform X1 [K08524]
  rxraa (110172337): retinoic acid receptor RXR-alpha-A [K08524]
  110174514: lactadherin-like isoform X1 [K17253]
  110160310: lactadherin-like isoform X1 [K17253]
  gas6 (110172926): growth arrest-specific protein 6 [K05464]
  mertka (110157153): tyrosine-protein kinase Mer-like [K05117; EC 2.7.10.1]
  cd36 (110161478): platelet glycoprotein 4 [K06259]
  110155241: thrombospondin-1-like [K16857]
  thbs1b (110172375): thrombospondin-1-like [K16857]
  map2k1 (110160811): dual specificity mitogen-activated protein kinase kinase 1 [K04368; EC 2.7.12.2]
  map2k2a (110173999): dual specificity mitogen-activated protein kinase kinase 2 [K04369; EC 2.7.12.2]
  ptgs2b (110167945): prostaglandin G/H synthase 2 [K11987; EC 1.14.99.1]
  ptger2a (110153267): prostaglandin E2 receptor EP2 subtype [K04259]
  ptger4c (110174787): prostaglandin E2 receptor EP4 subtype-like [K04261]
  ptger4b (110157320): prostaglandin E2 receptor EP4 subtype-like [K04261]
  110162789: prostaglandin E2 receptor EP4 subtype-like [K04261]
  ptger4a (110167050): prostaglandin E2 receptor EP4 subtype-like [K04261]
  dnmt3ab (110156323): DNA (cytosine-5)-methyltransferase 3A-like isoform X1 [K17398; EC 2.1.1.37]
  110157419: DNA (cytosine-5)-methyltransferase 3A-like [K17398; EC 2.1.1.37]
  110165862: cyclic AMP-responsive element-binding protein 1-like [K05870]
  110170896: cyclic AMP-responsive element-binding protein 1-like [K05870]
  tgfb1a (110163549): transforming growth factor beta-1-like [K13375]
  110163298: sarcoplasmic/endoplasmic reticulum calcium ATPase 2-like isoform X1 [K05853; EC 7.2.2.10]
  si:dkey-28b4.8 (110167546): sarcoplasmic/endoplasmic reticulum calcium ATPase 2-like [K05853; EC 7.2.2.10]
  atp2a2b (110174208): sarcoplasmic/endoplasmic reticulum calcium ATPase 2 [K05853; EC 7.2.2.10]
  atp2a1l (110170971): sarcoplasmic/endoplasmic reticulum calcium ATPase 1 [K05853; EC 7.2.2.10]
  atp2a3 (110165121): sarcoplasmic/endoplasmic reticulum calcium ATPase 3 [K05853; EC 7.2.2.10]
  atp2a1 (110158201): sarcoplasmic/endoplasmic reticulum calcium ATPase 1-like [K05853; EC 7.2.2.10]
  110158726: calcium/calmodulin-dependent protein kinase type II delta chain-like [K04515; EC 2.7.11.17]
  camk2a (110175026): calcium/calmodulin-dependent protein kinase type II subunit alpha isoform X1 [K04515; EC 2.7.11.17]
  110159519: calcium/calmodulin-dependent protein kinase type II subunit gamma-like [K04515; EC 2.7.11.17]
  camk2g2 (110157225): calcium/calmodulin-dependent protein kinase type II subunit gamma-like isoform X1 [K04515; EC 2.7.11.17]
  camk2b1 (110172133): calcium/calmodulin-dependent protein kinase type II subunit beta-like [K04515; EC 2.7.11.17]
  camk2d2 (110165319): calcium/calmodulin-dependent protein kinase type II delta 2 chain isoform X1 [K04515; EC 2.7.11.17]
  camk2b2 (110166699): calcium/calmodulin-dependent protein kinase type II subunit beta [K04515; EC 2.7.11.17]
  mapk11 (110161784): mitogen-activated protein kinase 11-like isoform X1 [K04441; EC 2.7.11.24]
  zgc:171775 (110158048): mitogen-activated protein kinase 12-like [K04441; EC 2.7.11.24]
  110164828: mitogen-activated protein kinase 14A-like isoform X1 [K04441; EC 2.7.11.24]
  mapk14b (110165819): mitogen-activated protein kinase 14A isoform X1 [K04441; EC 2.7.11.24]
  mapk13 (110158114): mitogen-activated protein kinase 13-like isoform X1 [K04441; EC 2.7.11.24]
  mapk12a (110165889): mitogen-activated protein kinase 12-like [K04441; EC 2.7.11.24]
  110161445: mitogen-activated protein kinase 12-like isoform X1 [K04441; EC 2.7.11.24]
  mapkapk2a (110171263): MAP kinase-activated protein kinase 2 [K04443; EC 2.7.11.1]
  alox5a (110164412): arachidonate 5-lipoxygenase [K00461; EC 1.13.11.34]
  dusp2 (110156896): LOW QUALITY PROTEIN: dual specificity protein phosphatase 2-like [K04459; EC 3.1.3.16, 3.1.3.48]
  110164666: dual specificity protein phosphatase 7-like isoform X1 [K04459; EC 3.1.3.16, 3.1.3.48]
  dusp8a (110165891): dual specificity protein phosphatase 8 isoform X1 [K04459; EC 3.1.3.16, 3.1.3.48]
  dusp4 (110166378): dual specificity protein phosphatase 4 [K04459; EC 3.1.3.16, 3.1.3.48]
  dusp7 (110168357): dual specificity protein phosphatase 7-like [K04459; EC 3.1.3.16, 3.1.3.48]
  dusp5 (110166158): dual specificity protein phosphatase 5 [K04459; EC 3.1.3.16, 3.1.3.48]
  dusp16 (110161526): dual specificity protein phosphatase 16 [K04459; EC 3.1.3.16, 3.1.3.48]
  si:ch211-195b15.8 (110167743): dual specificity protein phosphatase 8-like [K04459; EC 3.1.3.16, 3.1.3.48]
  ano6 (110161632): anoctamin-6 [K19500]
  ano3 (110169669): anoctamin-3-like [K19498]
  110161428: anoctamin-4-like [K19499]
  ano5b (110172845): anoctamin-5-like [K19480]
  ano5a (110169668): anoctamin-5 [K19480]
  ano11 (110158102): anoctamin-7-like [K19501]
  ano7 (110172716): anoctamin-7 isoform X1 [K19501]
  ano9b (110162611): anoctamin-9-like [K19503]
  110169621: anoctamin-9-like [K19503]
  bsg (110174005): basigin isoform X1 [K06535]
  110162639: XK-related protein 8-like [K26813]
  xkr8.3 (110162623): XK-related protein 8-like [K26813]
  xkr9 (110161013): XK-related protein 9 [K26814]
  xkr7a (110164749): XK-related protein 7-like [K26811]
  xkr7b (110169966): XK-related protein 7 [K26811]
  110153308: XK-related protein 6-like [K26811]
  xkr6b (110156022): XK-related protein 6 [K26811]
  xkr4 (110174111): LOW QUALITY PROTEIN: XK-related protein 4 [K26811]
  atp8a1 (110158830): phospholipid-transporting ATPase IA isoform X1 [K14802; EC 7.6.2.1]
  atp8a2 (110160973): phospholipid-transporting ATPase IB-like isoform X1 [K14802; EC 7.6.2.1]
  atp11c (110159029): phospholipid-transporting ATPase 11C-like [K26934; EC 7.6.2.1]
  atp11b (110160597): probable phospholipid-transporting ATPase IF [K26934; EC 7.6.2.1]
  atp11a (110170537): probable phospholipid-transporting ATPase IH [K26934; EC 7.6.2.1]
  atp11a (110174549): probable phospholipid-transporting ATPase IH [K26934; EC 7.6.2.1]
  tmem30a (110155271): cell cycle control protein 50A [K26935]
  pros1 (110172949): LOW QUALITY PROTEIN: vitamin K-dependent protein S [K03908]
  itgav (110162930): integrin alpha-V [K06487]
  110161461: integrin beta-3-like [K06493]
  itgb3 (110154280): integrin beta-3 [K06493]
  itgb5 (110170582): integrin beta-5 [K06588]
  axl (110163612): tyrosine-protein kinase receptor UFO [K05115; EC 2.7.10.1]
  tyro3 (110159241): tyrosine-protein kinase receptor TYRO3-like [K05116; EC 2.7.10.1]
  adgrb1a (110174489): brain-specific angiogenesis inhibitor 1 [K04596]
  stab1 (110166421): stabilin-1 isoform X1 [K19020]
  stab2 (110161658): stabilin-2 [K19013]
  ptk2 (110171400): LOW QUALITY PROTEIN: focal adhesion kinase 1 [K05725; EC 2.7.10.2]
  110168868: focal adhesion kinase 1-like [K05725; EC 2.7.10.2]
  bcar1 (110169470): breast cancer anti-estrogen resistance protein 1 [K05726]
  crk (110160359): adapter molecule crk [K04438]
  crkl (110166352): crk-like protein [K04438]
  elmo1 (110167314): engulfment and cell motility protein 1 [K12366]
  110169990: dedicator of cytokinesis protein 1-like [K13708]
  dock1 (110174602): dedicator of cytokinesis protein 1-like [K13708]
  rac1a (110159668): ras-related C3 botulinum toxin substrate 1 [K04392]
  adam9b (110166449): disintegrin and metalloproteinase domain-containing protein 9-like [K06834; EC 3.4.24.-]
  adam9 (110159193): disintegrin and metalloproteinase domain-containing protein 9 [K06834; EC 3.4.24.-]
  calr3b (110164082): calreticulin-like isoform X1 [K08057]
  calr (110160209): calreticulin-like [K08057]
  110173579: complement C1q subcomponent subunit B-like [K03988]
  110164947: low-density lipoprotein receptor-related protein 1-like [K04550]
  110171260: low-density lipoprotein receptor-related protein 1-like [K04550]
  megf10 (110161539): multiple epidermal growth factor-like domains protein 10 [K24068]
  110162155: multiple epidermal growth factor-like domains protein 11 [K24068]
  scarf1 (110154146): scavenger receptor class F member 1 [K24318]
  gulp1a (110175847): PTB domain-containing engulfment adapter protein 1 [K23285]
  110158093: PTB domain-containing engulfment adapter protein 1-like [K23285]
  110160759: ras-related protein Rab-17-like [K07909]
  110175549: ras-related protein Rab-5A-like [K07887]
  rab5aa (110167156): ras-related protein Rab-5A [K07887]
  rab5b (110170657): ras-related protein Rab-5C-like [K07888]
  110154185: ras-related protein Rab-5C-like [K07889]
  rab5c (110161503): ras-related protein Rab-5C [K07889]
  tgfbrap1 (110172888): LOW QUALITY PROTEIN: transforming growth factor-beta receptor-associated protein 1 homolog [K20177]
  vps8 (110156823): LOW QUALITY PROTEIN: vacuolar protein sorting-associated protein 8 homolog [K20178]
  vps11 (110169046): vacuolar protein sorting-associated protein 11 homolog [K20179]
  vps16 (110173782): vacuolar protein sorting-associated protein 16 homolog [K20180]
  vps18 (110155073): vacuolar protein sorting-associated protein 18 homolog [K20181]
  vps33a (110169838): vacuolar protein sorting-associated protein 33A [K20182]
  110166400: ras-related protein Rab-14-like [K07881]
  rab14l (110160515): ras-related protein Rab-14 [K07881]
  vps39 (110157381): vam6/Vps39-like protein [K20183]
  vps41 (110170033): vacuolar protein sorting-associated protein 41 homolog isoform X1 [K20184]
  rab7a (110165695): ras-related protein rab7 [K07897; EC 3.6.5.2]
  si:dkey-13a21.4 (110170175): ras-related protein Rab-7a-like [K07897; EC 3.6.5.2]
  slc66a1l (110171882): putative uncharacterized protein PQLC2L [K23678]
  slc66a1 (110157941): lysosomal amino acid transporter 1 homolog [K23678]
  110171214: arginase-1-like [K01476; EC 3.5.3.1]
  arg2 (110157401): arginase-2, mitochondrial [K01476; EC 3.5.3.1]
  110165860: LOW QUALITY PROTEIN: ornithine decarboxylase 1-like [K01581; EC 4.1.1.17]
  odc1 (110155481): ornithine decarboxylase [K01581; EC 4.1.1.17]
  110161056: cholesterol 25-hydroxylase-like [K10223; EC 1.14.99.38]
  ch25hl1.2 (110156548): cholesterol 25-hydroxylase-like protein 1, member 2 [K10223; EC 1.14.99.38]
  ch25hl1.1 (110156554): cholesterol 25-hydroxylase-like protein 1, member 1 [K10223; EC 1.14.99.38]
  ch25hl2 (110157477): cholesterol 25-hydroxylase-like protein 2 [K10223; EC 1.14.99.38]
  nr1h3 (110162465): oxysterols receptor LXR-alpha isoform X1 [K08536]
  110159816: carnitine O-palmitoyltransferase 1, liver isoform-like [K08765; EC 2.3.1.21]
  cpt1ab (110165903): carnitine O-palmitoyltransferase 1, liver isoform-like isoform X1 [K08765; EC 2.3.1.21]
  cpt1b (110166861): carnitine O-palmitoyltransferase 1, liver isoform-like [K08765; EC 2.3.1.21]
  cpt1a2b (110172624): carnitine O-palmitoyltransferase 1, liver isoform-like [K08765; EC 2.3.1.21]
  110161331: cytochrome b-c1 complex subunit Rieske, mitochondrial-like [K00411; EC 7.1.1.8]
  uqcrfs1 (110162579): cytochrome b-c1 complex subunit Rieske, mitochondrial-like [K00411; EC 7.1.1.8]
  sirt1 (110162160): NAD-dependent protein deacetylase sirtuin-1 [K11411; EC 2.3.1.286]
  110154791: pre-B-cell leukemia transcription factor 1-like isoform X1 [K09355]
  pbx1a (110157505): pre-B-cell leukemia transcription factor 1 isoform X1 [K09355]
  il10 (110171287): interleukin-10-like [K05443]
  lipf (110166058): lysosomal acid lipase/cholesteryl ester hydrolase-like [K01052; EC 3.1.1.13]
  pla2g15 (110169666): group XV phospholipase A2-like [K06129; EC 3.1.1.5]
  ppardb (110164798): peroxisome proliferator-activated receptor delta [K04504]
  slc2a1c (110157522): solute carrier family 2, facilitated glucose transporter member 1-like [K07299]
  110165620: solute carrier family 2, facilitated glucose transporter member 1-like [K07299]
  110174176: solute carrier family 2, facilitated glucose transporter member 1-like [K07299]
  sycp1 (110174353): monocarboxylate transporter 1-like [K08179]
  110175822: monocarboxylate transporter 1-like [K08179]
  si:ch211-195b13.1 (110162628): serine/threonine-protein kinase Sgk1-like isoform X1 [K13302; EC 2.7.11.1]
  110171528: serine/threonine-protein kinase Sgk1-like [K13302; EC 2.7.11.1]
  sgk1 (110153756): serine/threonine-protein kinase Sgk1 [K13302; EC 2.7.11.1]
  pecam1b (110173824): platelet endothelial cell adhesion molecule-like isoform X1 [K06471]
  pecam1a (110158210): platelet endothelial cell adhesion molecule-like isoform X1 [K06471]
  ptpn6 (110163058): tyrosine-protein phosphatase non-receptor type 6 [K05697; EC 3.1.3.48]
  ptpn11a (110157366): tyrosine-protein phosphatase non-receptor type 11 [K07293; EC 3.1.3.48]
  ptpn11b (110157943): tyrosine-protein phosphatase non-receptor type 11-like [K07293; EC 3.1.3.48]

Compounds on the reference map, across all species:
ATP; NAD+; S-Adenosyl-L-methionine; D-Glucose; L-Arginine; L-Methionine; UTP; L-Ornithine; Putrescine; Fatty acid; (S)-Lactate; Cholesterol; Prostaglandin E2; Cholesterol ester; Phosphatidylserine; 1-Acyl-sn-glycero-3-phosphocholine; Sphingosine 1-phosphate; Lipoxin A4; 25-Hydroxycholesterol; Cholest-5-ene-3beta,26-diol; Resolvin D1

Related pathways:
  Glycolysis / Gluconeogenesis; Autophagy - animal; Phagosome
